A pathway in Mus musculus.

Interactions:
- (Sufu, Gli1, Gli2, Gli3, Kif7) -> Activated form (Gli1, Gli2, Gli3) + Sufu {Ub at Lys257} (promoted by (Arrb1, Kif3a, Arrb2); dashed line)
- Activated form (Gli1, Gli2, Gli3) -> Degradation (catalysed by (Tdpoz4, Spopl, Cul3); dashed line)
- Activated form (Gli1, Gli2, Gli3) drives transcription or translation of (Gli1, Gli2, Gli3)
- Activated form (Gli1, Gli2, Gli3) drives transcription or translation of (Ccnd1, Ccnd2)
- Activated form (Gli1, Gli2, Gli3) drives transcription or translation of (Ptch1, Ptch2)
- Activated form (Gli1, Gli2, Gli3) drives transcription or translation of Bcl2 [nucleus]
- Activated form (Gli1, Gli2, Gli3) drives transcription or translation of Hhip [nucleus]
- HH-producing cell -> (Dhh, Shh, Ihh)
- (Dhh, Shh, Ihh) -> (Gas1, Lrp2, Cdon, Boc)
- (Dhh, Shh, Ihh) -> (Ptch1, Ptch2)
- (Ptch1, Ptch2) -> (Ptch1 {Ub}, Ptch2 {Ub}) (dashed line)
- (Ptch1 {Ub}, Ptch2 {Ub}) -> Degradation (dashed line)
- (Evc, Evc2) is linked to Smo
- Smo is linked to (Arrb1, Kif3a, Arrb2)
- Smo -| (Prkaca, Prkacb, PRKACG)
- (Arrb1, Kif3a, Arrb2) is linked to Gpr161
- Gpr161 -> Gpr161 (dashed line)
- Hhip -| (Dhh, Shh, Ihh)
- Smo -> Smo (dashed line)
- (Csnk1g2, Grk2, CSNK1A1L, Csnk1a1, Csnk1g3, Csnk1d, Csnk1g1, Csnk1e, Grk3) -> Smo
- (Tdpoz4, Spopl, Cul3) -> Sufu {Ub at Lys257}
- Sufu {Ub at Lys257} -> Degradation (dashed line)
- Fbxl17 -> Sufu {Ub at Lys257} (PMID 27234298)
- (Smurf1, Smurf2) -> (Ptch1 {Ub}, Ptch2 {Ub})

Genes and proteins (41): Csnk1g2, Grk2, Fbxl17, Gas1, Sufu, Hhip, Arrb1, Prkaca, Gli1, Kif3a, Csnk1a1, Ptch1, Smo, Evc, Csnk1g3, Csnk1d, Csnk1g1, Csnk1e, Dhh, Shh, Ihh, Ptch2, Smurf1, Smurf2, Lrp2, Cdon, Boc, Evc2, Prkacb, Grk3, Arrb2, Gli2, Gli3, Kif7, Gpr161, Tdpoz4, Spopl, Cul3, Ccnd1, Ccnd2, Bcl2

Pathway name: Hedgehog signaling
Organism: Mus musculus. WikiPathways WP4249.
This pathway was inferred from Homo sapiens pathway WP4249.gpml (WP4249_r141977) with a 96.0% conversion rate.
Classified as: Hedgehog signaling pathway; signaling pathway pertinent to development; signaling pathway

In the absence of the Hh ligand, the receptor PTCH (Patched) acts to prevent high expression and activity of SMO (Smoothened). When Hh is bound, the repression of SMO is relieved which leads to activation of the GLI transcription factors: activators Gli1 and Gli2 and repressor Gli3. Activated GLI then controls the transcription of hedgehog target genes.

Pathway adapted from KEGG.

Diagram labels: Cilium; Cytoplasm; Nucleus
References:
- Hedgehog signaling pathway http://www.genome.jp/kegg-bin/show_pathway?hsa04340. KEGG Pathway hsa04340
- Raducu M et al. (2016) SCF (Fbxl17) ubiquitylation of Sufu regulates Hedgehog signaling and medulloblastoma development. EMBO J. PMID 27234298